Organism: Flavobacterium arcticum. Proteins placed by automatic annotation (unreviewed entries).

Sub-pathway: 1,4-dihydroxy-2-naphthoate from chorismate
Step 2 of 7: 2-succinyl-5-enolpyruvyl-6-hydroxy-3-cyclohexene-1-carboxylic-acid synthase (EC 2.2.1.9). Genes: menD (DVK85_10765, A0A345HDM4)
  isochorismate + 2-oxoglutarate + H(+) = 5-enolpyruvoyl-6-hydroxy-2-succinyl-cyclohex-3-ene-1-carboxylate + CO2 [RHEA:25593]
Step 6 of 7: 1,4-dihydroxy-2-naphthoyl-CoA synthase (EC 4.1.3.36). Genes: menB (DVK85_10740, A0A345HFC9)
  2-succinylbenzoyl-CoA + H(+) = 1,4-dihydroxy-2-naphthoyl-CoA + H2O [RHEA:26562]

Pathway: 1,4-dihydroxy-2-naphthoate biosynthesis (quinol/quinone metabolism) in Flavobacterium arcticum.
